One subsystem of Gut microbiome atlas model msp_0717, a genome-scale metabolic model of unclassified Ruminococcus (metagenomic species pangenome msp_0717): 4 reactions.
The model file names no subsystems; reactions are grouped by the subsystem or pathway that their identifiers have in BiGG, VMH, KEGG or MetaCyc, so a group may be only a fragment of its pathway.

- 2-Oxoglutarate + L-Leucine ⇌ L-Glutamate + 4MOP in the cytosol. L-Leucine:2-oxoglutarate aminotransferase (EC 2.6.1.42, 2.6.1.6, 2.6.1.67), no gene assigned.
- 2-Oxoglutarate + L-Valine ⇌ L-Glutamate + 3-Methyl-2-oxobutanoate in the cytosol. L-Valine:2-oxoglutarate aminotransferase (EC 2.6.1.42, 2.6.1.6), no gene assigned.
- 2-Oxoglutarate + L-Isoleucine ⇌ L-Glutamate + 3MOP in the cytosol. L-Isoleucine:2-oxoglutarate aminotransferase (EC 2.6.1.42), no gene assigned.
- ATP + Propionyl-CoA + H2CO3 → ADP + Phosphate + H+ + D-methylmalonyl-CoA in the cytosol. Propanoyl-CoA:carbon-dioxide ligase (ADP-forming) (EC 6.4.1.3), no gene assigned.

Subsystem: Valine, leucine and isoleucine degradation